AGORA2 Bifidobacterium choerinum DSM 20434: genome-scale metabolic model of Bifidobacterium choerinum DSM 20434 (version 2.01)
AGORA2 reconstructs the metabolism of human-associated microbes: drafts from KBase/ModelSEED refined with the DEMETER pipeline (Heinken et al. 2023, PMID 36658342).

The model has 829 reactions, 794 metabolites and 459 genes. Metabolites by compartment: cytosol 693, extracellular space 101.

Subsystems (reactions, genes):
- Glycerophospholipid metabolism: 110, 9
- Exchange/demand reaction: 109, 98
- Transport, extracellular: 104, 56
- Fatty acid synthesis: 59, 5
- Nucleotide interconversion: 38, 23
- Cell wall biosynthesis: 35, 17
- Valine, leucine, and isoleucine metabolism: 20, 10
- Starch and sucrose metabolism: 20, 9
- Peptide metabolism: 18, 2
- Glycolysis/gluconeogenesis: 16, 17
- Pentose phosphate pathway: 16, 13
- Methionine and cysteine metabolism: 15, 12
- Citric acid cycle: 13, 6
- Ubiquinone and other terpenoid-quinone biosynthesis: 13, 0
- Glycine, serine, alanine, and threonine metabolism: 13, 13
- Terpenoid backbone biosynthesis: 13, 7
- Pyruvate metabolism: 11, 12
- Aminosugar metabolism: 11, 9
- Folate metabolism: 11, 7
- Purine synthesis: 11, 10
- Arginine and proline metabolism: 10, 12
- Phenylalanine metabolism: 10, 10
- NAD metabolism: 10, 8
- Pyrimidine synthesis: 9, 17
- Histidine metabolism: 9, 9
- Vitamin B6 metabolism: 7, 6
- CoA synthesis: 7, 6
- Fructose and mannose metabolism: 7, 9
- Vitamin B12 metabolism: 6, 0
- Alanine and aspartate metabolism: 6, 9
- Tryptophan metabolism: 6, 5
- Lysine metabolism: 6, 5
- Galactose metabolism: 6, 7
- Propanoate metabolism: 5, 9
- Urea cycle: 5, 3
- Plant polysaccharide degradation: 5, 4
- Glutamate metabolism: 5, 7
- Purine catabolism: 4, 7
- Nucleotide salvage pathway: 4, 3
- Vitamin B2 metabolism: 4, 4
- Thiamine metabolism: 4, 3
- Inositol phosphate metabolism: 4, 2
- Reactions with no subsystem: 3, 6
- Cholesterol metabolism: 3, 1
- Lipopolysaccharide biosynthesis: 3, 3
- Tyrosine metabolism: 3, 7
- Pentose and glucuronate interconversions: 2, 2
- Glutathione metabolism: 2, 2
- Nucleotide sugar metabolism: 2, 3
- Glyoxylate and dicarboxylate metabolism: 2, 2
- Unassigned: 2, 1
- Biotin metabolism: 1, 1
- Benzoate degradation: 1, 3
- Heme synthesis: 1, 1
- Pyrimidine catabolism: 1, 1
- tRNA Charging: 1, 1
- Miscellaneous: 1, 1
- Fatty acid oxidation: 1, 0
- Oxidative phosphorylation: 1, 1
- Lipoate metabolism: 1, 1
- ROS detoxification: 1, 1
- Others: 1, 1
- Sulfur metabolism: 1, 1